One subsystem of EMBL GEMs Listeria floridensis FSL S10 1187, a genome-scale metabolic model of Listeria floridensis FSL S10 1187: 82 reactions and 61 genes.
The model file names no subsystems; reactions are grouped by the subsystem or pathway that their identifiers have in BiGG, VMH, KEGG or MetaCyc, so a group may be only a fragment of its pathway.

reaction | equation | compartment | EC | gene rule | PMID
Acyl-carrier protein synthase | Apoprotein + CoA -> Acyl carrier protein + H+ + Adenosine 3',5'-bisphosphate | cytosol | 2.7.8.7 | WP_036097605.1 | -
4-aminobenzoate synthase | 4-amino-4-deoxychorismate -> 4-Aminobenzoate + H+ + Pyruvate | cytosol | 4.1.3.38 | WP_077913164.1 | -
Dihydropteroate synthase | 4-Aminobenzoate + 6-hydroxymethyl-dihydropterin pyrophosphate -> Dihydropteroate + Diphosphate | cytosol | 2.5.1.15 | WP_036097935.1 | -
Dihydrofolate synthase | ATP + Dihydropteroate + L-Glutamate -> ADP + 7,8-Dihydrofolate + H+ + Phosphate | cytosol | 6.3.2.17 | WP_077913148.1 | -
Dihydrofolate reductase | 7,8-Dihydrofolate + H+ + NADPH <-> NADP+ + 5,6,7,8-Tetrahydrofolate | cytosol | 1.5.1.3 | WP_036096711.1 or WP_036096975.1 | -
1-deoxy-D-xylulose 5-phosphate synthase | Glyceraldehyde 3-phosphate + H+ + Pyruvate -> CO2 + 1-deoxy-D-xylulose 5-phosphate | cytosol | 2.2.1.7 | - | -
1-deoxy-D-xylulose reductoisomerase | 1-deoxy-D-xylulose 5-phosphate + H+ + NADPH -> 2-C-methyl-D-erythritol 4-phosphate + NADP+ | cytosol | 1.1.1.267 | - | -
2-C-methyl-D-erythritol 4-phosphate cytidylyltransferase | 2-C-methyl-D-erythritol 4-phosphate + CTP + H+ -> 4-(cytidine 5'-diphospho)-2-C-methyl-D-erythritol + Diphosphate | cytosol | 2.7.7.60 | WP_036095793.1 or WP_036098183.1 | -
4-(cytidine 5'-diphospho)-2-C-methyl-D-erythritol kinase | 4-(cytidine 5'-diphospho)-2-C-methyl-D-erythritol + ATP -> 2-phospho-4-(cytidine 5'-diphospho)-2-C-methyl-D-erythritol + ADP + H+ | cytosol | 2.7.1.148 | - | -
2-C-methyl-D-erythritol 2,4-cyclodiphosphate synthase | 2-phospho-4-(cytidine 5'-diphospho)-2-C-methyl-D-erythritol -> 2-C-methyl-D-erythritol 2,4-cyclodiphosphate + CMP | cytosol | 4.6.1.12 | WP_036095789.1 | -
2C-methyl-D-erythritol 2,4 cyclodiphosphate dehydratase | 2-C-methyl-D-erythritol 2,4-cyclodiphosphate + NADH -> 1-hydroxy-2-methyl-2-(E)-butenyl 4-diphosphate + H2O + NAD+ | cytosol | - | WP_036096335.1 | -
1-hydroxy-2-methyl-2-(E)-butenyl 4-diphosphate reductase (dmpp) | H+ + 1-hydroxy-2-methyl-2-(E)-butenyl 4-diphosphate + NADH -> Dimethylallyl diphosphate + H2O + NAD+ | cytosol | 1.17.1.2 | WP_036096315.1 or WP_036096648.1 | -
Dimethylallyltranstransferase | Dimethylallyl diphosphate + Isopentenyl diphosphate -> Geranyl diphosphate + Diphosphate | cytosol | 2.5.1.1 | - | -
Geranyltranstransferase | Geranyl diphosphate + Isopentenyl diphosphate -> Farnesyl diphosphate + Diphosphate | cytosol | 2.5.1.10 | WP_077913195.1 | -
Octaprenyl pyrophosphate synthase | Farnesyl diphosphate + 5 Isopentenyl diphosphate -> All-trans-Octaprenyl diphosphate + 5 Diphosphate | cytosol | 2.5.1.90 | - | -
1,4-dihydroxy-2-naphthoate octaprenyltransferase | 1,4-Dihydroxy-2-naphthoate + All-trans-Octaprenyl diphosphate -> 2-Demethylmenaquinone 8 + CO2 + H+ + Diphosphate | cytosol | - | WP_036096058.1 | -
S-adenosylmethione:2-demethylmenaquinone methyltransferase | 2-Demethylmenaquinone 8 + S-Adenosyl-L-methionine -> S-Adenosyl-L-homocysteine + H+ + Menaquinone 8 | cytosol | - | WP_036097549.1 | -
Isopentenyl-diphosphate D-isomerase | Isopentenyl diphosphate <-> Dimethylallyl diphosphate | cytosol | 5.3.3.2 | WP_051993476.1 | -
1-hydroxy-2-methyl-2-(E)-butenyl 4-diphosphate reductase (ipdp) | H+ + 1-hydroxy-2-methyl-2-(E)-butenyl 4-diphosphate + NADH -> H2O + Isopentenyl diphosphate + NAD+ | cytosol | 1.17.1.2 | WP_036096315.1 or WP_036096648.1 | -
Thiazole phosphate synthesis | ATP + Dehydroglycine + 1-deoxy-D-xylulose 5-phosphate + H+ + IscS with bound sulfur + NADPH -> 4-Methyl-5-(2-phosphoethyl)-thiazole + AMP + CO2 + 2 H2O + IscS sulfur acceptor protein + NADP+ + Diphosphate | cytosol | - | - | -
Thiamine-phosphate diphosphorylase | 2-Methyl-4-amino-5-hydroxymethylpyrimidine diphosphate + 4-Methyl-5-(2-phosphoethyl)-thiazole + H+ -> Diphosphate + Thiamin monophosphate | cytosol | 2.5.1.3 | - | -
Thiamine-phosphate kinase | ATP + Thiamin monophosphate -> ADP + Thiamine diphosphate | cytosol | 2.7.4.16 | - | -
Thiamin pyrophosphatase | H2O + Thiamine diphosphate -> H+ + Phosphate + Thiamin monophosphate | cytosol | 3.6.1.15 | WP_036095916.1 | -
ISC Cysteine desulfuration | L-Cysteine + IscS sulfur acceptor protein -> L-Alanine + IscS with bound sulfur | cytosol | - | WP_036096452.1 | -
S-adenosylmethione:2-demthylmenaquinole methyltransferase (menaquinone 8) | 2-Demethylmenaquinol 8 + S-Adenosyl-L-methionine -> S-Adenosyl-L-homocysteine + H+ + Menaquinol 8 | cytosol | 2.1.1.163 | WP_036097549.1 | -
Aspartate 1-decarboxylase | L-Aspartate + H+ -> Beta-Alanine + CO2 | cytosol | 4.1.1.15 | WP_036096693.1 | -
Pantothenate synthase | Beta-Alanine + ATP + (R)-Pantoate -> AMP + H+ + (R)-Pantothenate + Diphosphate | cytosol | 6.3.2.1 | - | -
Pantothenate kinase | ATP + (R)-Pantothenate -> D-4'-Phosphopantothenate + ADP + H+ | cytosol | 2.7.1.33 | WP_036097864.1 or WP_036098066.1 | -
Fe(III) reduction | FADH2 + 2 Fe3+ -> FAD + 2 Fe2+ + 2 H+ | cytosol | - | - | -
Ferrochelatase | Fe2+ + Protoporphyrin -> 2 H+ + Protoheme | cytosol | 4.99.1.1 | - | -
Glutathione oxidoreductase | Oxidized glutathione + H+ + NADPH <-> 2 Reduced glutathione + NADP+ | cytosol | 1.8.1.7 | WP_036098074.1 | -
Formaldehyde glutathione ligase (spontaneous) | Formaldehyde + Reduced glutathione <-> Hydroxymethylglutathione | cytosol | 4.4.1.22 | none (spontaneous) | -
Formaldehyde dehydrogenase | Hydroxymethylglutathione + NAD+ <-> S-Formylglutathione + H+ + NADH | cytosol | 1.1.1, 1.1.1.284 | WP_036096147.1 | -
S-Formylglutathione hydralase | S-Formylglutathione + H2O -> Formate + Reduced glutathione + H+ | cytosol | 3.1.2.12 | WP_036096148.1 | -
GTP cyclohydrolase I | GTP + H2O -> 2-Amino-4-hydroxy-6-(erythro-1,2,3-trihydroxypropyl)dihydropteridine triphosphate + Formate + H+ | cytosol | 3.5.4.16 | WP_036096651.1 | -
Dihydroneopterin triphosphate pyrophosphatase | 2-Amino-4-hydroxy-6-(erythro-1,2,3-trihydroxypropyl)dihydropteridine triphosphate + H2O -> Dihydroneopterin monophosphate + H+ + Diphosphate | cytosol | 3.6.1.67 | WP_036095618.1 or WP_036096641.1 or WP_036097015.1 or WP_036098498.1 | -
Dihydroneopterin monophosphate dephosphorylase | Dihydroneopterin monophosphate + H2O -> Dihydroneopterin + Phosphate | cytosol | 3.6.1.- | WP_036096641.1 or WP_036098498.1 | -
Dihydroneopterin aldolase reversible | Dihydroneopterin <-> 6-hydroxymethyl dihydropterin + Glycolaldehyde | cytosol | 4.1.2.25 | - | -
6-hydroxymethyl-dihydropterin pyrophosphokinase | 6-hydroxymethyl dihydropterin + ATP -> 6-hydroxymethyl-dihydropterin pyrophosphate + AMP + H+ | cytosol | 2.7.6.3 | WP_036097860.1 | -
GTP diphosphokinase | ATP + GTP -> AMP + Guanosine 3'-diphosphate 5'-triphosphate + H+ | cytosol | 2.7.6.5 | WP_036097341.1 or WP_036097383.1 | -
Guanosine 3'-diphosphate 5'-triphosphate 3'-diphosphatase | Guanosine 3'-diphosphate 5'-triphosphate + H2O -> GTP + Diphosphate | cytosol | 3.1.7.2 | - | -
Hydroxymethylpyrimidine kinase (ATP) | 4-Amino-5-hydroxymethyl-2-methylpyrimidine + ATP -> 4-Amino-2-methyl-5-phosphomethylpyrimidine + ADP + H+ | cytosol | 2.7.1.49 | WP_036098038.1 | -
Phosphomethylpyrimidine kinase | 4-Amino-2-methyl-5-phosphomethylpyrimidine + ATP -> 2-Methyl-4-amino-5-hydroxymethylpyrimidine diphosphate + ADP | cytosol | 2.7.4.7 | WP_036098038.1 | -
2-Methyl-4-amino-5-hydroxymethylpyrimidine diphosphatase | 2-Methyl-4-amino-5-hydroxymethylpyrimidine diphosphate + H2O -> 4-Amino-2-methyl-5-phosphomethylpyrimidine + H+ + Phosphate | cytosol | - | WP_036095916.1 | -
Isochorismate synthase | Chorismate <-> Isochorismate | cytosol | 5.4.4.2 | - | -
2-succinyl-5-enolpyruvyl-6-hydroxy-3-cyclohexene-1-carboxylate synthase | 2-Oxoglutarate + H+ + Isochorismate -> 2-succinyl-5-enolpyruvyl-6-hydroxy-3-cyclohexene-1-carboxylate + CO2 | cytosol | 2.2.1.9 | - | -
2-succinyl-6-hydroxy-2,4-cyclohexadiene 1-carboxylate synthase | 2-succinyl-5-enolpyruvyl-6-hydroxy-3-cyclohexene-1-carboxylate -> 2-Succinyl-6-hydroxy-2,4-cyclohexadiene-1-carboxylate + Pyruvate | cytosol | 4.2.99.20 | WP_036096057.1 | -
O-succinylbenzoate-CoA synthase | 2-Succinyl-6-hydroxy-2,4-cyclohexadiene-1-carboxylate -> H2O + O-Succinylbenzoate | cytosol | 4.2.1.113 | WP_036096919.1 | -
O-succinylbenzoate-CoA ligase | ATP + CoA + O-Succinylbenzoate -> AMP + Diphosphate + O-Succinylbenzoyl-CoA | cytosol | 6.2.1.26 | - | -
Naphthoate synthase | O-Succinylbenzoyl-CoA -> CoA + 1,4-Dihydroxy-2-naphthoate | cytosol | 4.1.3.36 | WP_036096056.1 | -
3-methyl-2-oxobutanoate hydroxymethyltransferase | 3-Methyl-2-oxobutanoate + H2O + 5,10-Methylenetetrahydrofolate -> 2-Dehydropantoate + 5,6,7,8-Tetrahydrofolate | cytosol | 2.1.2.11 | WP_036096692.1 | -
2-dehydropantoate 2-reductase | 2-Dehydropantoate + H+ + NADPH -> NADP+ + (R)-Pantoate | cytosol | 1.1.1.169 | WP_051993545.1 | -
NAD diphosphatase | H2O + NAD+ -> AMP + 2 H+ + NMN | cytosol | 3.6.1.9 | WP_036095916.1 or WP_036097818.1 | -
Nicotinamide-nucleotide adenylyltransferase | ATP + H+ + NMN -> NAD+ + Diphosphate | cytosol | 2.7.7.18 | WP_036096854.1 | -
NAD kinase | ATP + NAD+ -> ADP + H+ + NADP+ | cytosol | 2.7.1.23 | WP_036097384.1 | -
NAD nucleosidase | H2O + NAD+ -> ADPribose + H+ + Nicotinamide | cytosol | 3.5.1.- | - | -
Nicotinamidase | H2O + Nicotinamide -> Nicotinate + Ammonium | cytosol | 3.5.1.19 | WP_036096973.1 | -
NAD synthase (nh3) | ATP + Deamino-NAD+ + Ammonium -> AMP + H+ + NAD+ + Diphosphate | cytosol | 6.3.1.5 | WP_036098177.1 | -
Phosphopantothenoylcysteine decarboxylase | N-((R)-4-Phosphopantothenoyl)-L-cysteine + H+ -> CO2 + Pantetheine 4'-phosphate | cytosol | 4.1.1.36 | WP_077913134.1 | -
Pantetheine-phosphate adenylyltransferase | ATP + H+ + Pantetheine 4'-phosphate -> Dephospho-CoA + Diphosphate | cytosol | 2.7.7.3 | WP_036097229.1 | -
Dephospho-CoA kinase | ATP + Dephospho-CoA -> ADP + CoA + H+ | cytosol | 2.7.1.24 | WP_036096424.1 | -
Riboflavin kinase | ATP + Riboflavin -> ADP + FMN + H+ | cytosol | 2.7.1.26 | WP_036097270.1 or WP_036097717.1 | -
FMN adenylyltransferase | ATP + FMN + H+ -> FAD + Diphosphate | cytosol | 2.7.7.2 | WP_036097270.1 or WP_036097717.1 | -
Ribosylnicotinamide kinase | ATP + N Ribosylnicotinamide C11H15N2O5 -> ADP + H+ + NMN | cytosol | 2.7.1.22 | WP_036097398.1 | -
Thiamine kinase | ATP + Thiamin -> ADP + H+ + Thiamin monophosphate | cytosol | 2.7.1.89 | - | -
Tyrosine lyase | S-Adenosyl-L-methionine + NADPH + L-Tyrosine -> P-Cresol + 5'-Deoxyadenosine + Dehydroglycine + H+ + L-Methionine + NADP+ | cytosol | 4.1.99.19 | - | -
5'-deoxyadenosine nuclosidase | 5'-Deoxyadenosine + H2O -> 5'-deoxyribose + Adenine | cytosol | - | WP_036096849.1 | -
Coproporphyrinogen oxidase (O2 required) | Coproporphyrinogen III + 2 H+ + O2 -> 2 CO2 + 2 H2O + Protoporphyrinogen IX | cytosol | 1.3.3.3 | WP_036096282.1 | -
Protoporphyrinogen oxidase (aerobic) | 1.5 O2 + Protoporphyrinogen IX -> 3 H2O + Protoporphyrin | cytosol | 1.3.3.4 | WP_036096946.1 or WP_036097604.1 | -
Glutamate-1-semialdehyde aminotransferase | L-Glutamate 1-semialdehyde <-> 5-Amino-4-oxopentanoate | cytosol | 5.4.3.8 | WP_036098553.1 | -
Porphobilinogen synthase | 2 5-Amino-4-oxopentanoate -> H+ + 2 H2O + Porphobilinogen | cytosol | 4.2.1.24 | - | -
Hydroxymethylbilane synthase | H2O + 4 Porphobilinogen -> Hydroxymethylbilane + 4 Ammonium | cytosol | 4.3.1.8 | WP_036096418.1 | -
Uroporphyrinogen-III synthase | Hydroxymethylbilane -> H2O + Uroporphyrinogen III | cytosol | 4.2.1.75 | - | -
Uroporphyrinogen decarboxylase (uroporphyrinogen III) | 4 H+ + Uroporphyrinogen III -> 4 CO2 + Coproporphyrinogen III | cytosol | 4.1.1.37 | WP_036098564.1 | -
Glutamyl-tRNA reductase | L-Glutamyl-tRNA(Glu) + H+ + NADPH -> L-Glutamate 1-semialdehyde + NADP+ + TRNA (Glu) | cytosol | 1.2.1.70 | WP_036096419.1 | -
Glutamyl-tRNA synthetase | ATP + L-Glutamate + TRNA (Glu) -> AMP + L-Glutamyl-tRNA(Glu) + Diphosphate | cytosol | 6.1.1.24 | WP_036095788.1 | -
Hypothetical enyme | H2O + Pyridoxamine 5'-phosphate -> Phosphate + Pyridoxamine | cytosol | 3.1.3.74 | WP_036097051.1 | -
Pyridoxamine kinase | ATP + Pyridoxamine -> ADP + H+ + Pyridoxamine 5'-phosphate | cytosol | 2.7.1.35 | - | -
Pyridoxine 5-phosphate phosphatase | H2O + Pyridoxine 5'-phosphate -> Phosphate + Pyridoxine | cytosol | 3.1.3.74 | WP_036097051.1 or WP_036098039.1 | -
Pyridoxine kinase | ATP + Pyridoxine -> ADP + H+ + Pyridoxine 5'-phosphate | cytosol | 2.7.1.35 | - | -
Pyridoxal kinase | ATP + Pyridoxal -> ADP + H+ + Pyridoxal 5'-phosphate | cytosol | 2.7.1.35 | - | -
Pyridoxal 5-phosphate phosphatase | H2O + Pyridoxal 5'-phosphate -> Phosphate + Pyridoxal | cytosol | 3.1.3.74 | WP_036097051.1 or WP_036097466.1 or WP_036098039.1 | -

Subsystem: Cofactor and Prosthetic Group Biosynthesis